Lipoprotein biosynthesis (signal peptide cleavage) in Candidatus Cryosericum septentrionale

Class: Protein modification. Proteins placed by automatic annotation (unreviewed entries).

Other members. Genes: lspA (SMC1_03025, A0A398E0L6)
